Organism: Aegithalos caudatus. Proteins placed by automatic annotation (unreviewed entries).

Member: carnitine O-palmitoyltransferase (EC 2.3.1.21). Genes: Cpt1a (AEGCAU_R01295, A0A850XRE2)
  (R)-carnitine + hexadecanoyl-CoA = O-hexadecanoyl-(R)-carnitine + CoA [RHEA:12661]
Member: carnitine O-palmitoyltransferase (EC 2.3.1.21); carnitine O-octanoyltransferase (EC 2.3.1.137). Genes: Cpt2 (AEGCAU_R06272, A0A850YXQ8)
  (R)-carnitine + hexadecanoyl-CoA = O-hexadecanoyl-(R)-carnitine + CoA [RHEA:12661]
  octanoyl-CoA + (R)-carnitine = O-octanoyl-(R)-carnitine + CoA [RHEA:17177]
  4,8-dimethylnonanoyl-CoA + (R)-carnitine = O-4,8-dimethylnonanoyl-(R)-carnitine + CoA [RHEA:44860]
  (9Z)-tetradecenoyl-CoA + (R)-carnitine = O-(9Z)-tetradecenoyl-(R)-carnitine + CoA [RHEA:44848]
  eicosanoyl-CoA + (R)-carnitine = O-eicosanoyl-(R)-carnitine + CoA [RHEA:44844]
  tetradecanoyl-CoA + (R)-carnitine = O-tetradecanoyl-(R)-carnitine + CoA [RHEA:44832]
  decanoyl-CoA + (R)-carnitine = O-decanoyl-(R)-carnitine + CoA [RHEA:44828]
  (R)-carnitine + octadecanoyl-CoA = O-octadecanoyl-(R)-carnitine + CoA [RHEA:44840]
  (R)-carnitine + (9Z)-octadecenoyl-CoA = O-(9Z)-octadecenoyl-(R)-carnitine + CoA [RHEA:44856]
  (5Z)-tetradecenoyl-CoA + (R)-carnitine = O-(5Z)-tetradecenoyl-(R)-carnitine + CoA [RHEA:44852]
  dodecanoyl-CoA + (R)-carnitine = O-dodecanoyl-R-carnitine + CoA [RHEA:40279]
Member: enoyl-CoA hydratase (EC 4.2.1.17); long-chain-3-hydroxyacyl-CoA dehydrogenase (EC 1.1.1.211). Genes: Hadha (AEGCAU_R09977, A0A850XXY9)
  a (3S)-3-hydroxyacyl-CoA = a (2E)-enoyl-CoA + H2O [RHEA:16105]
  a 4-saturated-(3S)-3-hydroxyacyl-CoA = a (3E)-enoyl-CoA + H2O [RHEA:20724]
  (3S)-hydroxyhexadecanoyl-CoA + NAD(+) = 3-oxohexadecanoyl-CoA + NADH + H(+) [RHEA:31159]
  (3S)-hydroxydecanoyl-CoA + NAD(+) = 3-oxodecanoyl-CoA + NADH + H(+) [RHEA:31187]
  (3S)-hydroxyhexadecanoyl-CoA = (2E)-hexadecenoyl-CoA + H2O [RHEA:31163]
  (3S)-hydroxyoctanoyl-CoA + NAD(+) = 3-oxooctanoyl-CoA + NADH + H(+) [RHEA:31195]
  (3S)-hydroxytetradecanoyl-CoA + NAD(+) = 3-oxotetradecanoyl-CoA + NADH + H(+) [RHEA:31167]
  (3S)-3-hydroxydodecanoyl-CoA + NAD(+) = 3-oxododecanoyl-CoA + NADH + H(+) [RHEA:31179]
  (3S)-hydroxyoctanoyl-CoA = (2E)-octenoyl-CoA + H2O [RHEA:31199]
  (3S)-3-hydroxydodecanoyl-CoA = (2E)-dodecenoyl-CoA + H2O [RHEA:31075]
  1'-[1,2-di-(9Z,12Z-octadecadienoyl)-sn-glycero-3-phospho]-3'-[1-(9Z,12Z-octadecadienoyl)-sn-glycero-3-phospho]-glycerol + (9Z,12Z)-octadecadienoyl-CoA = 1',3'-bis-[1,2-di-(9Z,12Z-octadecadienoyl)-sn-glycero-3-phospho]-glycerol + CoA [RHEA:43672]
  a long-chain (3S)-3-hydroxy fatty acyl-CoA + NAD(+) = a long-chain 3-oxo-fatty acyl-CoA + NADH + H(+) [RHEA:52656]
  1'-[1,2-di-(9Z,12Z-octadecadienoyl)-sn-glycero-3-phospho]-3'-[1-(9Z,12Z-octadecadienoyl)-sn-glycero-3-phospho]-glycerol + hexadecanoyl-CoA = 1'-[1,2-di-(9Z,12Z-octadecadienoyl)-sn-glycero-3-phospho]-3'-[1-(9Z,12Z-octadecadienoyl)-2-hexadecanoyl-sn-glycero-3-phospho]-glycerol + CoA [RHEA:43680]
  1'-[1,2-di-(9Z,12Z-octadecadienoyl)-sn-glycero-3-phospho]-3'-[1-(9Z,12Z-octadecadienoyl)-sn-glycero-3-phospho]-glycerol + (9Z)-octadecenoyl-CoA = 1'-[1,2-di-(9Z,12Z-octadecadienoyl)-sn-glycero-3-phospho]-3'-[1-(9Z,12Z-octadecadienoyl)-2-(9Z-octadecenoyl)-sn-glycero-3-phospho]-glycerol + CoA [RHEA:43676]
Member: carnitine O-octanoyltransferase (EC 2.3.1.137). Genes: Crot (AEGCAU_R06653, A0A850Y704)
  octanoyl-CoA + (R)-carnitine = O-octanoyl-(R)-carnitine + CoA [RHEA:17177]
  4,8-dimethylnonanoyl-CoA + (R)-carnitine = O-4,8-dimethylnonanoyl-(R)-carnitine + CoA [RHEA:44860]

Pathway: fatty acid beta-oxidation (lipid metabolism) in Aegithalos caudatus.
